A KEGG organism pathway
Organism: Methanogenic archaeon ISO4-H5 (Prokaryotes > Archaea > Thermoplasmatota > unclassified Thermoplasmata)
Derived from the reference map by orthology, which does not show that the pathway is active here.

Reactions
2-Methoxy-6-all-trans-polyprenyl-1,4-benzoquinol => 5-Methoxy-2-methyl-3-(all-trans-polyprenyl)benzene-1,4-diol. S-Adenosyl-L-methionine + 2-Methoxy-6-all-trans-polyprenyl-1,4-benzoquinol <=> S-Adenosyl-L-homocysteine + 5-Methoxy-2-methyl-3-(all-trans-polyprenyl)benzene-1,4-diol (R09737, EC 2.1.1.201). Catalysed by demethylmenaquinone methyltransferase / 2-methoxy-6-polyprenyl-1,4-benzoquinol methylase: AR505_1317.
1,4-Dihydroxy-2-naphthoate + all-trans-Polyprenyl diphosphate => Demethylmenaquinol. all-trans-Polyprenyl diphosphate + 1,4-Dihydroxy-2-naphthoate <=> Demethylmenaquinol + Diphosphate + CO2 (R10757, EC 2.5.1.74). Catalysed by 1,4-dihydroxy-2-naphthoate polyprenyltransferase: AR505_1316.
Demethylmenaquinol => Menaquinol. Demethylmenaquinol + S-Adenosyl-L-methionine <=> Menaquinol + S-Adenosyl-L-homocysteine (R09736, EC 2.1.1.163). Catalysed by demethylmenaquinone methyltransferase / 2-methoxy-6-polyprenyl-1,4-benzoquinol methylase: AR505_1317.
4-Hydroxy-3-polyprenylbenzoate => 2-Polyprenylphenol. 2-Polyprenylphenol + CO2 <=> 4-Hydroxy-3-polyprenylbenzoate (R04985, EC 4.1.1.98). Catalysed by flavin prenyltransferase: AR505_0969.
2-Polyprenyl-6-methoxy-1,4-benzoquinone + S-Adenosyl-L-methionine <=> 2-Polyprenyl-3-methyl-6-methoxy-1,4-benzoquinone + S-Adenosyl-L-homocysteine (R08774). Catalysed by demethylmenaquinone methyltransferase / 2-methoxy-6-polyprenyl-1,4-benzoquinol methylase: AR505_1317.

This pathway is Ubiquinone and other terpenoid-quinone biosynthesis - Methanogenic archaeon ISO4-H5.
KEGG pathway marc00130
Class: Metabolism > Metabolism of cofactors and vitamins
